Organism: Zea mays CML228
Source: MaizeGDB_E2P2_CML228 E2P2 pathway table (computationally predicted pathway/genome database)

Reaction steps:
1. H+ + L-serine + palmitoyl-CoA => CO2 + 3-dehydrosphinganine + coenzyme A (EC 2.3.1.50)
   enzyme: serine C-palmitoyltransferase, encoded by Zm00022ab010830, Zm00022ab036720, Zm00022ab087090, Zm00022ab089980, Zm00022ab089990, Zm00022ab090560, Zm00022ab091030, Zm00022ab132950, Zm00022ab135960, Zm00022ab169170, Zm00022ab170150, Zm00022ab170880, Zm00022ab171990, Zm00022ab172000, Zm00022ab260310, Zm00022ab265260, Zm00022ab282350, Zm00022ab314120, Zm00022ab329410, Zm00022ab370190, Zm00022ab377850, Zm00022ab381300, Zm00022ab381350, Zm00022ab385860, Zm00022ab390290, Zm00022ab403860, Zm00022ab440370, Zm00022ab443400, Zm00022ab444810, Zm00022ab445290, Zm00022ab448870, Zm00022ab454440, Zm00022ab461730
2. 3-dehydrosphinganine + NADPH + H+ => sphinganine + NADP+ (EC 1.1.1.102)
   enzyme: 3-dehydrosphinganine reductase, encoded by Zm00022ab190690, Zm00022ab255750
3. sphinganine + an acyl-CoA => a dihydroceramide + coenzyme A + H+ (EC 2.3.1.24)
   no enzyme is linked to this step in the database
4. a dihydroceramide + a sterol 3-glucoside => a β-D-glucosyl-N-acylsphinganine + a sterol (EC 2.4.1)
   no enzyme is linked to this step in the database
5. UDP-α-D-glucose + a dihydroceramide => a β-D-glucosyl-N-acylsphinganine + UDP + H+ (EC 2.4.1.80)
   enzyme: ceramide glucosyltransferase, encoded by Zm00022ab134510, Zm00022ab267700, Zm00022ab371330, Zm00022ab432030
   follows step 3
6. a β-D-glucosyl-N-acylsphinganine + dioxygen + 2 ferrocytochrome b5 + 2 H+ => a β-D-glucosyl-N-acylsphingosine + 2 ferricytochrome b5 + 2 H2O (EC 1.14.19.17)
   enzyme: sphingolipid 4-desaturase, encoded by Zm00022ab076330, Zm00022ab177140
   follows step 4
7. a dihydroceramide + dioxygen + 2 ferrocytochrome b5 + 2 H+ => a (C18)-phytoceramide + H2O + 2 ferricytochrome b5 (EC 1.14.18.5)
   no enzyme is linked to this step in the database
   follows step 3
8. a (C18)-phytoceramide + dioxygen + 2 ferrocytochrome b5 + 2 H+ => an (8E)-4-hydroxysphing-8-enine ceramide + 2 ferricytochrome b5 + 2 H2O (EC 1.14.19.29)
   enzyme: sphingolipid 8-(E/Z)-desaturase, encoded by Zm00022ab099100, Zm00022ab315810
9. a dihydroceramide + ATP => a dihydroceramide 1-phosphate + ADP + H+ (EC 2.7.1.138)
   enzyme: ceramide kinase, encoded by Zm00022ab188640, Zm00022ab447650
   follows step 3
10. a dihydroceramide + dioxygen + 2 ferrocytochrome b5 + 2 H+ => a (2'R)-2'-hydroxydihydroceramide + 2 ferricytochrome b5 + H2O (EC 1.14.18.7)
   enzyme: dihydroceramide fatty acyl 2-hydroxylase, encoded by Zm00022ab033570, Zm00022ab060010
   follows step 3
11. a 1-phosphatidyl-1D-myo-inositol + a dihydroceramide => an inositol phosphodihydroceramide + a 1,2-diacyl-sn-glycerol (EC 2.7.1)
   no enzyme is linked to this step in the database
   follows step 3
12. sphinganine + ATP => H+ + sphinganine 1-phosphate + ADP (EC 2.7.1.91)
   enzyme: sphingosine kinase, encoded by Zm00022ab044020, Zm00022ab108180, Zm00022ab174610, Zm00022ab330240, Zm00022ab355380, Zm00022ab366030, Zm00022ab433860
   follows step 2
13. sphinganine + dioxygen + 2 ferrocytochrome b5 + 2 H+ => phytosphingosine + H2O + 2 ferricytochrome b5 (EC 1.14.18.5)
   enzyme: sphingolipid C4-monooxygenase, encoded by Zm00022ab111130, Zm00022ab159380, Zm00022ab171540, Zm00022ab193990, Zm00022ab197000, Zm00022ab204390, Zm00022ab258690, Zm00022ab277420, Zm00022ab284450, Zm00022ab297080, Zm00022ab297090, Zm00022ab297100, Zm00022ab365670, Zm00022ab377890
   follows step 2

Genes (68): Zm00022ab010830, Zm00022ab036720, Zm00022ab087090, Zm00022ab089980, Zm00022ab089990, Zm00022ab090560, Zm00022ab091030, Zm00022ab132950, Zm00022ab135960, Zm00022ab169170, Zm00022ab170150, Zm00022ab170880, Zm00022ab171990, Zm00022ab172000, Zm00022ab260310, Zm00022ab265260, Zm00022ab282350, Zm00022ab314120, Zm00022ab329410, Zm00022ab370190, Zm00022ab377850, Zm00022ab381300, Zm00022ab381350, Zm00022ab385860, Zm00022ab390290, Zm00022ab403860, Zm00022ab440370, Zm00022ab443400, Zm00022ab444810, Zm00022ab445290, Zm00022ab448870, Zm00022ab454440, Zm00022ab461730, Zm00022ab190690, Zm00022ab255750, Zm00022ab134510, Zm00022ab267700, Zm00022ab371330, Zm00022ab432030, Zm00022ab076330, Zm00022ab177140, Zm00022ab099100, Zm00022ab315810, Zm00022ab188640, Zm00022ab447650, Zm00022ab033570, Zm00022ab060010, Zm00022ab044020, Zm00022ab108180, Zm00022ab174610, Zm00022ab330240, Zm00022ab355380, Zm00022ab366030, Zm00022ab433860, Zm00022ab111130, Zm00022ab159380, Zm00022ab171540, Zm00022ab193990, Zm00022ab197000, Zm00022ab204390, Zm00022ab258690, Zm00022ab277420, Zm00022ab284450, Zm00022ab297080, Zm00022ab297090, Zm00022ab297100, Zm00022ab365670, Zm00022ab377890

Pathway name: sphingolipid biosynthesis (plants)

Identifier: PWY-5129
Synonyms: ceramide biosynthesis (plants)
Pathway class: Sphingolipid Biosynthesis
Evidence in the reference record: computational

Summary (from the reference record of this pathway):
General Background Sphingolipids are ubiquitous components of eukaryotic cells. They are composed of a long-chain base (amino alcohol), an amide linked fatty acyl chain, and a polar head. The predominant long-chain bases in plants are C18 amino alcohols, with sphinganine, 4-hydroxysphinganine, and 4-hydroxy-8-sphingenine being the prevalent long-chain bases. Whilst, the prevalent long-chain bases of many mammalian sphingolipids, sphingosine (4-sphingenine), is found only in trace amounts in plants. The predominant fatty acyl chains in plants are alpha-hydroxy fatty acids, with saturated C22 to C26 hydroxy fatty acyl chains, especially 2-hydroxylignoceric acid, are the most common ones. Ceramide (without a polar head group), glucosylceramide, and derivatives of inositolphosphorylceramide are the predominant plant sphingolipids. Sphingomyelin, which has phosphocholine as the polar head group and is the major phosphosphingolipid in animals, has not been detected in plants. On the other hand, yeast contains exclusively inositolphosphorylceramides. Species- and tissue-specific diversity of the long-chain base and fatty acyl chain exists in plant glucosylceramides. In general, seed glucosylceramides are enriched with dihydroxy long-chain bases and C16 to C20 saturated hydroxy fatty acids. In contrast, leaves are enriched with trihydroxy long-chain bases and very long-chain (C20 to C26) saturated and monoenoic hydroxy fatty acids. Monoenoic hydroxyl fatty acids are predominantly found in glucosylceramides from cold hardy crops and Arabidopsis. It is estimated that sphingolipids account for up to 10% of total lipids in plants. Glucosylceramide is the major sphingolipid. It is a significant lipid component of the plant cell plasma and tonoplast. While our knowledge of sphingolipid functions are mainly learned from studies in mammals and yeast, plant sphingolipids are thought to serve as membrane structural components and signal molecules. About This Pathway Two mechanisms were shown for ceramide formation via condensation of a fatty acyl group with the amino group of a long chain base. One utilizes acyl-CoAs and is catalyzed by sphinganine N-acyltransferase, the other uses free fatty acids by ceramide synthase. The sphinganine N-acyltransferase route is most likely the major route in plants. The relative activity of sphinganine N-acyltransferase using acyl-CoA of varying chain length from 16 to 24 carbons parallel the distribution of fatty acyl chains in glucosylceramides from different plant sources. It suggests that sphinganine N-acyltransferase plays a key role in determining the respective acyl chain composition of naturally occurring plant glucosylceramides. Although hydroxylation of the long chain base can occur with free sphinganine, hydroxylation and desaturation of long chain bases, as well as alpha-hydroxylation of fatty acyl chains, occur primarily after the formation of ceramides.
